Organism: Rhodoplanes serenus. Proteins placed by automatic annotation (unreviewed entries).

Member: glutathione gamma-glutamate hydrolase (EC 3.4.19.13); gamma-glutamyltransferase (EC 2.3.2.2). Genes: ggt (RHODGE_RHODGE_02633, A0A447CU95)
  glutathione + H2O = L-cysteinylglycine + L-glutamate [RHEA:28807]
  an S-substituted glutathione + H2O = an S-substituted L-cysteinylglycine + L-glutamate [RHEA:59468]
  an N-terminal (5-L-glutamyl)-[peptide] + an alpha-amino acid = 5-L-glutamyl amino acid + an N-terminal L-alpha-aminoacyl-[peptide] [RHEA:23904]

Pathway: glutathione metabolism (sulfur metabolism) in Rhodoplanes serenus.
